Organism: Anaeromyxobacter dehalogenans 2CP-1. Proteins placed by automatic annotation (unreviewed entries).

Sub-pathway: CoA from (R)-pantothenate
Step 3 of 5: phosphopantothenoylcysteine decarboxylase (EC 4.1.1.36); phosphopantothenate--cysteine ligase (CTP) (EC 6.3.2.5). Genes: coaBC (A2cp1_1587, B8J576)
  N-[(R)-4-phosphopantothenoyl]-L-cysteine + H(+) = (R)-4'-phosphopantetheine + CO2 [RHEA:16793]
  (R)-4'-phosphopantothenate + L-cysteine + CTP = N-[(R)-4-phosphopantothenoyl]-L-cysteine + CMP + diphosphate + H(+) [RHEA:19397]
Step 5 of 5: dephospho-CoA kinase (EC 2.7.1.24). Genes: coaE (A2cp1_2870, B8JER1)
  3'-dephospho-CoA + ATP = ADP + CoA + H(+) [RHEA:18245]

Pathway: coenzyme A biosynthesis (cofactor biosynthesis) in Anaeromyxobacter dehalogenans 2CP-1.
